A KEGG organism pathway
Organism: Mycobacterium simiae (Prokaryotes > Bacteria > Actinomycetota > Mycobacterium)
The steps and any description are KEGG's general ones. This genome's genes are matched to them by orthology.

[Reaction sequence 1]
(1) Pyruvate => (S)-2-Acetolactate. (S)-2-Acetolactate + CO2 <=> 2 Pyruvate (R00226, EC 2.2.1.6). Catalysed by acetolactate synthase I/II/III large subunit: ilvB1 (MSIM_08320), MSIM_15500, MSIM_20390, MSIM_22300, ilvX (MSIM_29640), alsS (MSIM_44650); acetolactate synthase I/III small subunit: ilvH (MSIM_08310).
(2) (S)-2-Acetolactate <=> 3-Hydroxy-3-methyl-2-oxobutanoic acid (R05071, EC 1.1.1.86). Catalysed by ketol-acid reductoisomerase: ilvC (MSIM_08300).
(3) 3-Hydroxy-3-methyl-2-oxobutanoic acid <=> (R)-2,3-Dihydroxy-3-methylbutanoate. (R)-2,3-Dihydroxy-3-methylbutanoate + NADP+ <=> 3-Hydroxy-3-methyl-2-oxobutanoic acid + NADPH + H+ (R04440, EC 1.1.1.86). Catalysed by ketol-acid reductoisomerase: ilvC.
Alternative to steps 2-3: (S)-2-Acetolactate => (R)-2,3-Dihydroxy-3-methylbutanoate. (R)-2,3-Dihydroxy-3-methylbutanoate + NADP+ <=> (S)-2-Acetolactate + NADPH + H+ (R04439, EC 1.1.1.86). Catalysed by ketol-acid reductoisomerase: ilvC.
(4) (R)-2,3-Dihydroxy-3-methylbutanoate => 3-Methyl-2-oxobutanoic acid. (R)-2,3-Dihydroxy-3-methylbutanoate <=> 3-Methyl-2-oxobutanoic acid + H2O (R04441, EC 4.2.1.9). Catalysed by dihydroxy-acid dehydratase: ilvD (MSIM_21020).
(5) 3-Methyl-2-oxobutanoic acid => L-Valine. L-Valine + 2-Oxoglutarate <=> 3-Methyl-2-oxobutanoic acid + L-Glutamate (R01214, EC 2.6.1.42). Catalysed by branched-chain amino acid aminotransferase: ilvE (MSIM_45740).
(6) New starting compound: 2-Oxobutanoate => (S)-2-Aceto-2-hydroxybutanoate. Pyruvate + 2-Oxobutanoate <=> (S)-2-Aceto-2-hydroxybutanoate + CO2 (R08648, EC 2.2.1.6). Catalysed by acetolactate synthase I/II/III large subunit: ilvB1, MSIM_15500, MSIM_20390, MSIM_22300, ilvX, alsS; acetolactate synthase I/III small subunit: ilvH.
(7) (S)-2-Aceto-2-hydroxybutanoate <=> (R)-3-Hydroxy-3-methyl-2-oxopentanoate (R05069, EC 1.1.1.86). Catalysed by ketol-acid reductoisomerase: ilvC.
(8) (R)-3-Hydroxy-3-methyl-2-oxopentanoate <=> (R)-2,3-Dihydroxy-3-methylpentanoate. (R)-2,3-Dihydroxy-3-methylpentanoate + NADP+ <=> (R)-3-Hydroxy-3-methyl-2-oxopentanoate + NADPH + H+ (R05068, EC 1.1.1.86). Catalysed by ketol-acid reductoisomerase: ilvC.
(9) (R)-2,3-Dihydroxy-3-methylpentanoate => (S)-3-Methyl-2-oxopentanoic acid. (R)-2,3-Dihydroxy-3-methylpentanoate <=> (S)-3-Methyl-2-oxopentanoic acid + H2O (R05070, EC 4.2.1.9). Catalysed by dihydroxy-acid dehydratase: ilvD.
(10) (S)-3-Methyl-2-oxopentanoic acid => L-Isoleucine. L-Isoleucine + 2-Oxoglutarate <=> (S)-3-Methyl-2-oxopentanoic acid + L-Glutamate (R02199, EC 2.6.1.42). Catalysed by branched-chain amino acid aminotransferase: ilvE.

[Reaction sequence 2]
(1) 3-Methyl-2-oxobutanoic acid + Acetyl-CoA => alpha-Isopropylmalate. alpha-Isopropylmalate + CoA <=> Acetyl-CoA + 3-Methyl-2-oxobutanoic acid + H2O (R01213, EC 2.3.3.13). Catalysed by 2-isopropylmalate synthase: leuA (MSIM_27370).
(2) alpha-Isopropylmalate <=> (2R,3S)-3-Isopropylmalate. alpha-Isopropylmalate <=> 2-Isopropylmaleate + H2O (R03968, EC 4.2.1.33). Catalysed by 3-isopropylmalate/(R)-2-methylmalate dehydratase large subunit: leuC (MSIM_08190); 3-isopropylmalate/(R)-2-methylmalate dehydratase small subunit: leuD (MSIM_08180). Then: (2R,3S)-3-Isopropylmalate <=> 2-Isopropylmaleate + H2O (R04001, EC 4.2.1.33). Catalysed by 3-isopropylmalate/(R)-2-methylmalate dehydratase large subunit: leuC; 3-isopropylmalate/(R)-2-methylmalate dehydratase small subunit: leuD.
(3) (2R,3S)-3-Isopropylmalate => 4-Methyl-2-oxopentanoate. (2R,3S)-3-Isopropylmalate + NAD+ <=> (2S)-2-Isopropyl-3-oxosuccinate + NADH + H+ (R04426, EC 1.1.1.85). Catalysed by 3-isopropylmalate dehydrogenase: leuB (MSIM_08250). Then: 4-Methyl-2-oxopentanoate + CO2 <=> (2S)-2-Isopropyl-3-oxosuccinate (R01652). Non-enzymatic.

[Reaction sequence 3 (genes listed for only part of it)]
(1) Pyruvate => (R)-2-Methylmalate. Reaction R07399. No gene is listed for this step.
(2) (R)-2-Methylmalate => 2-Methylmaleate. (R)-2-Methylmalate <=> 2-Methylmaleate + H2O (R03896, EC 4.2.1.35). Catalysed by 3-isopropylmalate/(R)-2-methylmalate dehydratase large subunit: leuC; 3-isopropylmalate/(R)-2-methylmalate dehydratase small subunit: leuD.
(3) 2-Methylmaleate => D-erythro-3-Methylmalate. 2-Methylmaleate + H2O <=> D-erythro-3-Methylmalate (R03898, EC 4.2.1.35). Catalysed by 3-isopropylmalate/(R)-2-methylmalate dehydratase large subunit: leuC; 3-isopropylmalate/(R)-2-methylmalate dehydratase small subunit: leuD.
(4) D-erythro-3-Methylmalate => 2-Oxobutanoate. 2-Oxobutanoate + CO2 + NADH + H+ <=> D-erythro-3-Methylmalate + NAD+ (R00994, EC 1.1.1.85). Catalysed by 3-isopropylmalate dehydrogenase: leuB.

[Further reactions]
L-Threonine => 2-Oxobutanoate. L-Threonine <=> 2-Oxobutanoate + Ammonia (R00996, EC 4.3.1.19). Catalysed by threonine dehydratase: ilvA (MSIM_01300).
3-Methyl-2-oxobutanoic acid <=> L-Valine. L-Valine + Pyruvate <=> 3-Methyl-2-oxobutanoic acid + L-Alanine (R01215, EC 2.6.1.66). Catalysed by alanine-synthesizing transaminase: aspC (MSIM_19330).
L-Leucine <=> 4-Methyl-2-oxopentanoate. L-Leucine + 2-Oxoglutarate <=> 4-Methyl-2-oxopentanoate + L-Glutamate (R01090, EC 2.6.1.42). Catalysed by branched-chain amino acid aminotransferase: ilvE.

Name of this pathway: Valine, leucine and isoleucine biosynthesis - Mycobacterium simiae
KEGG pathway msim00290
Class: Metabolism > Amino acid metabolism

[Modules complete in this genome]
Valine/isoleucine biosynthesis, pyruvate => valine / 2-oxobutanoate => isoleucine (M00019)
Isoleucine biosynthesis, threonine => 2-oxobutanoate => isoleucine (M00570)
Leucine biosynthesis, 2-oxoisovalerate => 2-oxoisocaproate (M00432)
